MapMan bin: Protein biosynthesis > organelle machinery > plastidial ribosome > plastidial ribosome-associated proteins > hibernation-promoting factor (PSRP1)
Species: Cenchrus purpureus
Database: MapMan bin assignment (PLAZA 5.0)
Identifier: 17.7.2.3.1
Parent bin: Protein biosynthesis > organelle machinery > plastidial ribosome > plastidial ribosome-associated proteins

Genes assigned to this bin (3):
- GWHGAORA020626
- GWHGAORA050144
- GWHGAORA050191
